Isopentenyl diphosphate biosynthesis via DXP pathway in Isoptericola dokdonensis DS-3

Class: Isoprenoid biosynthesis. Proteins placed by automatic annotation (unreviewed entries).

Sub-pathway: isopentenyl diphosphate from 1-deoxy-D-xylulose 5-phosphate
Step 1 of 6: 1-deoxy-D-xylulose-5-phosphate reductoisomerase (EC 1.1.1.267). Genes: dxr (I598_1058, A0A168EXZ9)
  2-C-methyl-D-erythritol 4-phosphate + NADP(+) = 1-deoxy-D-xylulose 5-phosphate + NADPH + H(+) [RHEA:13717]
Step 2 of 6: 2-C-methyl-D-erythritol 4-phosphate cytidylyltransferase (EC 2.7.7.60). Genes: ispD (I598_3045, A0A168FV34)
  2-C-methyl-D-erythritol 4-phosphate + CTP + H(+) = 4-CDP-2-C-methyl-D-erythritol + diphosphate [RHEA:13429]
Step 3 of 6: 4-(cytidine 5'-diphospho)-2-C-methyl-D-erythritol kinase (EC 2.7.1.148). Genes: ispE (I598_3176, A0A161I9M2)
  4-CDP-2-C-methyl-D-erythritol + ATP = 4-CDP-2-C-methyl-D-erythritol 2-phosphate + ADP + H(+) [RHEA:18437]
Step 4 of 6: 2-C-methyl-D-erythritol 2,4-cyclodiphosphate synthase (EC 4.6.1.12). Genes: ispF (I598_3046, A0A161HSN5)
  4-CDP-2-C-methyl-D-erythritol 2-phosphate = 2-C-methyl-D-erythritol 2,4-cyclic diphosphate + CMP [RHEA:23864]
Step 5 of 6: (E)-4-hydroxy-3-methylbut-2-enyl-diphosphate synthase (flavodoxin) (EC 1.17.7.3). Genes: ispG (I598_1056, A0A161I0J6)
  (2E)-4-hydroxy-3-methylbut-2-enyl diphosphate + oxidized [flavodoxin] + H2O + 2 H(+) = 2-C-methyl-D-erythritol 2,4-cyclic diphosphate + reduced [flavodoxin] [RHEA:43604]
Step 6 of 6: 4-hydroxy-3-methylbut-2-enyl diphosphate reductase (EC 1.17.7.4). Genes: ispH (I598_1378, A0A168F5Y1)
  dimethylallyl diphosphate + 2 oxidized [2Fe-2S]-[ferredoxin] + H2O = (2E)-4-hydroxy-3-methylbut-2-enyl diphosphate + 2 reduced [2Fe-2S]-[ferredoxin] + 2 H(+) [RHEA:24825]
  isopentenyl diphosphate + 2 oxidized [2Fe-2S]-[ferredoxin] + H2O = (2E)-4-hydroxy-3-methylbut-2-enyl diphosphate + 2 reduced [2Fe-2S]-[ferredoxin] + 2 H(+) [RHEA:24488]
